Inositol phosphate metabolism in Bacillus cereus Rock3 28
Subsystem of AGORA2 Bacillus cereus Rock3 28, a genome-scale metabolic model of Bacillus cereus Rock3 28, version 2.01. It holds 3 reactions and 2 genes.

- H2O + 1D-myo-inositol 1-phosphate(2-) => myo-inositol + phosphate in the cytosol. Myo-Inositol 1-Phosphatase (EC 3.1.3.25), encoded by Bacillus_cereus_Rock3_28__.RAST.CDS.3851 or Bacillus_cereus_Rock3_28__.RAST.CDS.5950. Rhea 27673; KEGG R01185; MetaNetX MNXR101570.
- H2O + 1D-myo-inositol 3-phosphate(2-) => myo-inositol + phosphate in the cytosol. Myo-Inositol 3-Phosphatase (EC 3.1.3.25), encoded by Bacillus_cereus_Rock3_28__.RAST.CDS.5950 or Bacillus_cereus_Rock3_28__.RAST.CDS.3851. Rhea 30742; KEGG R01187; MetaNetX MNXR101574.
- H2O + 1D-myo-inositol 4-phosphate(2-) => myo-inositol + phosphate in the cytosol. Myo-Inositol 4-Phosphatase (EC 3.1.3.25), encoded by Bacillus_cereus_Rock3_28__.RAST.CDS.3851 or Bacillus_cereus_Rock3_28__.RAST.CDS.5950. Rhea 30738; KEGG R01186; MetaNetX MNXR101579.

Genes: Bacillus_cereus_Rock3_28__.RAST.CDS.3851, Bacillus_cereus_Rock3_28__.RAST.CDS.5950